Lipid metabolism > sphingolipid metabolism > ceramide biosynthesis > delta-4 sphingolipid desaturase (DSD)
Physcomitrium patens, MapMan bin assignment (MapMan store resource 542)

Identifier: 5.4.1.4
Parent bin: Lipid metabolism > sphingolipid metabolism > ceramide biosynthesis

Genes assigned to this bin (2):
- pp3c23_19371v3.1
- pp3c23_19370v3.1
